A KEGG organism pathway
Organism: Protaetiibacter larvae (Prokaryotes > Bacteria > Actinomycetota > Protaetiibacter)
Derived from the reference map by orthology, which does not show that the pathway is active here.

Reaction sequence 1 (genes listed for only part of it):
(1) Tetrahydrofolate <=> 5,10-Methylenetetrahydrofolate. 5,10-Methylenetetrahydrofolate + Glycine + H2O <=> Tetrahydrofolate + L-Serine (R00945, EC 2.1.2.1). Catalysed by glycine hydroxymethyltransferase: FLP23_04495.
(2) 5,10-Methylenetetrahydrofolate <=> 5,10-Methenyltetrahydrofolate. 5,10-Methylenetetrahydrofolate + NADP+ <=> 5,10-Methenyltetrahydrofolate + NADPH (R01220, EC 1.5.1.5). Catalysed by methylenetetrahydrofolate dehydrogenase (NADP+) / methenyltetrahydrofolate cyclohydrolase: FLP23_04500.
(3) 5,10-Methenyltetrahydrofolate <=> 10-Formyltetrahydrofolate. 5,10-Methenyltetrahydrofolate + H2O <=> 10-Formyltetrahydrofolate + H+ (R01655, EC 3.5.4.9). Catalysed by methylenetetrahydrofolate dehydrogenase (NADP+) / methenyltetrahydrofolate cyclohydrolase: FLP23_04500.
(4) 10-Formyltetrahydrofolate <=> Tetrahydrofolate. Reaction R00943. No gene is listed for this step.

Further reactions:
* Tetrahydrofolate <=> 5,10-Methylenetetrahydrofolate. [Protein]-S8-aminomethyldihydrolipoyllysine + Tetrahydrofolate <=> Dihydrolipoylprotein + 5,10-Methylenetetrahydrofolate + Ammonia (R04125, EC 2.1.2.10). Catalysed by glycine cleavage system T protein (aminomethyltransferase): gcvT (FLP23_06040).
* 5,10-Methylenetetrahydrofolate <=> Tetrahydrofolate. 5,10-Methylenetetrahydrofolate + dUMP + NADPH + H+ <=> Tetrahydrofolate + dTMP + NADP+ (R06613, EC 2.1.1.148). Catalysed by thymidylate synthase (FAD): FLP23_07440.
* 5,10-Methylenetetrahydrofolate => 5-Methyltetrahydrofolate. 5-Methyltetrahydrofolate + NAD+ <=> 5,10-Methylenetetrahydrofolate + NADH + H+ (R07168, EC 1.5.1.54). Catalysed by methylenetetrahydrofolate reductase (NADH): FLP23_07555.
* 5,10-Methenyltetrahydrofolate => Folinic acid. Folinic acid <=> 5,10-Methenyltetrahydrofolate + H2O (R02300, EC 2.1.2.10). Catalysed by glycine cleavage system T protein (aminomethyltransferase): gcvT.
* Folinic acid => 5,10-Methenyltetrahydrofolate. ATP + Folinic acid + H+ <=> ADP + Orthophosphate + 5,10-Methenyltetrahydrofolate (R02301, EC 6.3.3.2). Catalysed by 5-formyltetrahydrofolate cyclo-ligase: FLP23_04880.
* 5,10-Methenyltetrahydrofolate => Tetrahydrofolate. 5'-Phosphoribosylglycinamide + 5,10-Methenyltetrahydrofolate + H2O <=> 5'-Phosphoribosyl-N-formylglycinamide + Tetrahydrofolate (R04326, EC 2.1.2.2). Catalysed by phosphoribosylglycinamide formyltransferase 1: FLP23_04355.
* 10-Formyltetrahydrofolate => Tetrahydrofolate. 10-Formyltetrahydrofolate + H2O <=> Formate + Tetrahydrofolate (R00944, EC 3.5.1.10). Catalysed by formyltetrahydrofolate deformylase: purU (FLP23_04485).
* 10-Formyltetrahydrofolate => Tetrahydrofolate. L-Methionyl-tRNA + 10-Formyltetrahydrofolate <=> Tetrahydrofolate + N-Formylmethionyl-tRNA (R03940, EC 2.1.2.9). Catalysed by methionyl-tRNA formyltransferase: fmt (FLP23_08900).
* 10-Formyltetrahydrofolate <=> Tetrahydrofolate. 10-Formyltetrahydrofolate + 5'-Phosphoribosylglycinamide <=> Tetrahydrofolate + 5'-Phosphoribosyl-N-formylglycinamide (R04325, EC 2.1.2.2). Catalysed by phosphoribosylglycinamide formyltransferase 1: FLP23_04355.
* 10-Formyltetrahydrofolate <=> Tetrahydrofolate. 10-Formyltetrahydrofolate + 1-(5'-Phosphoribosyl)-5-amino-4-imidazolecarboxamide <=> Tetrahydrofolate + 1-(5'-Phosphoribosyl)-5-formamido-4-imidazolecarboxamide (R04560, EC 2.1.2.3). Catalysed by phosphoribosylaminoimidazolecarboxamide formyltransferase / IMP cyclohydrolase: purH (FLP23_04360).

This pathway is One carbon pool by folate - Protaetiibacter larvae.
KEGG pathway lyk00670
Class: Metabolism > Metabolism of cofactors and vitamins

Modules complete in this genome:
* Methionine degradation (M00035)
* Glycine cleavage system (M00621)
